Organism: Amborella trichopoda
Source: MapMan bin assignment (PLAZA 5.0)

Subgroup 1 (2):
ATR0733G206, ATR0743G035

Subgroup 2 (2):
ATR0829G033, ATR0829G096

Subgroup 3 (1):
ATR0807G003

Plant-specific (7):
ATR0099G039, ATR0099G045, ATR0099G055, ATR0099G069, ATR0099G091, ATR0763G142, ATR1159G022

MapMan bin: Protein homeostasis > ubiquitin-proteasome system > ubiquitin-fold protein conjugation > ubiquitin conjugation (ubiquitylation) > ubiquitin-ligase E3 activities > RBR-type E3 ligase activities
Identifier: 19.2.2.1.4.4
Parent bin: Protein homeostasis > ubiquitin-proteasome system > ubiquitin-fold protein conjugation > ubiquitin conjugation (ubiquitylation) > ubiquitin-ligase E3 activities
Child terms with annotated genes: Protein homeostasis > ubiquitin-proteasome system > ubiquitin-fold protein conjugation > ubiquitin conjugation (ubiquitylation) > ubiquitin-ligase E3 activities > RBR-type E3 ligase activities > E3 ubiquitin ligase (RBR-Ariadne) (2); Protein homeostasis > ubiquitin-proteasome system > ubiquitin-fold protein conjugation > ubiquitin conjugation (ubiquitylation) > ubiquitin-ligase E3 activities > RBR-type E3 ligase activities > E3 ubiquitin ligase (ARA54) (2); Protein homeostasis > ubiquitin-proteasome system > ubiquitin-fold protein conjugation > ubiquitin conjugation (ubiquitylation) > ubiquitin-ligase E3 activities > RBR-type E3 ligase activities > E3 ubiquitin ligase (RBR-Helicase) (1); Protein homeostasis > ubiquitin-proteasome system > ubiquitin-fold protein conjugation > ubiquitin conjugation (ubiquitylation) > ubiquitin-ligase E3 activities > RBR-type E3 ligase activities > plant-specific E3 ubiquitin ligase (RSL/RFA) (7)
